AGORA2 Lachnospiraceae nov ERR1022402, a genome-scale metabolic model of Lachnospiraceae nov ERR1022402: subsystems with one or two reactions
Reactions are grouped by the subsystem they have in other AGORA2 strains.

1. 3-Hydroxypropionyl-CoA hydro-lyase
   3-hydroxypropanoyl-CoA(4-) <-> H2O + acryloyl-CoA(4-)  (cytoplasm)
   Genes: ERR1022402.contigs.RAST.CDS.2169 or ERR1022402.contigs.RAST.CDS.2979 or ERR1022402.contigs.RAST.CDS.2811
Subsystem: Carbon fixation pathways in prokaryotes

1. Acetyl Coenzyme A C-Acetyltransferase, EC 2.3.1.9
   2 Acetyl-CoA <-> Acetoacetyl-CoA + CoA  (cytoplasm)
   Genes: ERR1022402.contigs.RAST.CDS.1852 or ERR1022402.contigs.RAST.CDS.2801 or ERR1022402.contigs.RAST.CDS.62 or ERR1022402.contigs.RAST.CDS.2984 or ERR1022402.contigs.RAST.CDS.1329 or ERR1022402.contigs.RAST.CDS.2984 or ERR1022402.contigs.RAST.CDS.1329 or ERR1022402.contigs.RAST.CDS.2801 or ERR1022402.contigs.RAST.CDS.62 or ERR1022402.contigs.RAST.CDS.1852
2. N-Formyl-L-Kynurenine Amidohydrolase, EC 3.5.1.9
   N-formyl-L-kynurenine + H2O -> L-kynurenine + Formate + H+  (cytoplasm)
   Genes: ERR1022402.contigs.RAST.CDS.63
Subsystem: Tryptophan metabolism

1. 2 aminoethylphosphonate pyruvate transaminase, EC 2.6.1.37
   (2-Aminoethyl)phosphonate + Pyruvate -> L-alanine + Phosphonoacetaldehyde  (cytoplasm)
   Genes: ERR1022402.contigs.RAST.CDS.2436
Subsystem: Phosphonate and phosphinate metabolism

1. Alanyl Aminopeptidase (Cys-Gly), EC 3.4.11.1, 3.4.11.2, 3.4.11.23, 3.4.13.-, 3.4.13.18
   L-cysteinylglycine + H2O -> L-cysteine + Glycine  (cytoplasm)
   Genes: ERR1022402.contigs.RAST.CDS.2826 or ERR1022402.contigs.RAST.CDS.1856 or ERR1022402.contigs.RAST.CDS.2612
2. Gamma-glutamyltransferase, EC 2.3.2.2
   L-cysteinylglycine + L-glutamate -> Reduced glutathione + H2O  (cytoplasm)
Subsystem: Glutathione metabolism

1. biotin-carboxyl-carrier-protein:carbon-dioxide ligase (ADP-forming)
   Holocarboxylase (biotin covalent bound to Lys residue of apoC) + ATP + Bicarbonate -> ADP + Carboxybiotin-carboxyl-carrier protein + H+ + phosphate  (cytoplasm)
   Genes: (ERR1022402.contigs.RAST.CDS.2386 or ERR1022402.contigs.RAST.CDS.2782) and unknown gene and (ERR1022402.contigs.RAST.CDS.2781 or ERR1022402.contigs.RAST.CDS.2388) and ERR1022402.contigs.RAST.CDS.3161
Subsystem: Biotin metabolism

1. Acylamide aminohydrolase, EC 3.5.1.4
   Benzamide + H2O -> benzoate + Ammonium  (cytoplasm)
   Genes: ERR1022402.contigs.RAST.CDS.218
Subsystem: Aminobenzoate degradation

1. 4-carboxymuconolactone decarboxylase, EC 4.1.1.44
   2-Carboxy-2,5-dihydro-5-oxofuran-2-acetate + H+ -> 5-Oxo-4,5-dihydrofuran-2-acetate + CO2  (cytoplasm)
   Genes: ERR1022402.contigs.RAST.CDS.2322 or ERR1022402.contigs.RAST.CDS.1868
Subsystem: Benzoate degradation

1. Coenzyme B:coenzyme M:methanophenazine oxidoreductase, EC 1.8.98.1
   CoM-S-S-CoB + Dihydromethanophenazine <-> Coenzyme B + Coenzyme M + Methanophenazine  (cytoplasm)
   Genes: ERR1022402.contigs.RAST.CDS.2112 or ERR1022402.contigs.RAST.CDS.2113 or ERR1022402.contigs.RAST.CDS.2111
Subsystem: Methane metabolism

1. glutamyl-tRNA reductase, EC 1.2.1.70
   L-Glutamyl-tRNA(Glu) + H+ + NADPH -> L-Glutamate 1-semialdehyde + NADP+ + tRNA (Glu)  (cytoplasm)
   Genes: ERR1022402.contigs.RAST.CDS.1065
2. Glutamyl-tRNA synthetase, EC 6.1.1.17
   ATP + L-glutamate + tRNA (Glu) -> AMP + L-Glutamyl-tRNA(Glu) + Diphosphate  (cytoplasm)
   Genes: ERR1022402.contigs.RAST.CDS.2235
Subsystem: tRNA Charging

1. GTP Cyclohydrolase I, EC 3.5.4.16
   GTP + H2O -> 7,8-dihydroneopterin 3-triphosphate(4-) + Formate + H+  (cytoplasm)
   Genes: ERR1022402.contigs.RAST.CDS.1988
Subsystem: Tetrahydrobiopterin metabolism

1. Carboxylic Acid Dissociation, EC 4.2.1.1
   CO2 + H2O <-> H+ + Bicarbonate  (cytoplasm)
Subsystem: Miscellaneous

1. inositol 2 dehydrogenase, EC 1.1.1.18
   myo-inositol + NAD+ -> 2-Inosose + H+ + NADH  (cytoplasm)
   Genes: ERR1022402.contigs.RAST.CDS.1490 or ERR1022402.contigs.RAST.CDS.798 or ERR1022402.contigs.RAST.CDS.1494
Subsystem: Inositol phosphate metabolism

1. Isopentenyl-Diphosphate D-Isomerase, EC 5.3.3.2
   Isopentenyl diphosphate <-> Dimethylallyl diphosphate  (cytoplasm)
   Genes: ERR1022402.contigs.RAST.CDS.2868
Subsystem: Squalene and cholesterol synthesis

1. phosphonoacetaldehyde hydrolase, EC 3.11.1.1
   H2O + Phosphonoacetaldehyde -> Acetaldehyde + phosphate  (cytoplasm)
   Genes: ERR1022402.contigs.RAST.CDS.2437
Subsystem: Aminophosphonate metabolism

1. Inorganic Diphosphatase, EC 3.6.1.1
   H2O + Diphosphate -> H+ + 2 phosphate  (cytoplasm)
   Genes: ERR1022402.contigs.RAST.CDS.468
Subsystem: Oxidative phosphorylation

1. raffinose hydrolyzing enzyme, EC 3.2.1.26
   H2O + Raffinose -> D-Fructose + Melibiose  (cytoplasm)
   Genes: ERR1022402.contigs.RAST.CDS.388
Subsystem: Plant polysaccharide degradation

1. RE1944, EC 2.3.1.65
   ATP + Lipoate <-> lipoyl-AMP(1-) + Diphosphate  (cytoplasm)
   Genes: ERR1022402.contigs.RAST.CDS.790 or ERR1022402.contigs.RAST.CDS.2157
Subsystem: Lipoate metabolism

1. Sulfate adenyltransferase, EC 2.7.7.4
   ATP + GTP + H2O + sulfate -> 5-adenylyl sulfate(2-) + GDP + phosphate + Diphosphate  (cytoplasm)
   Genes: ERR1022402.contigs.RAST.CDS.2197 and ERR1022402.contigs.RAST.CDS.2198
2. Thioredoxin reductase (EC 1.8.1.9)
   H+ + NADPH + Oxidized thioredoxin <-> NADP+ + Reduced thioredoxin  (cytoplasm)
   Genes: ERR1022402.contigs.RAST.CDS.120
Subsystem: Sulfur metabolism

1. Selenophosphate Synthase, EC 2.7.9.3
   ATP + H2O + Selenide -> AMP + phosphate + Selenophosphate  (cytoplasm)
   Genes: ERR1022402.contigs.RAST.CDS.1237
Subsystem: Selenoamino acid metabolism

1. DTDPglucose 4, 6-Dehydratase, EC 4.2.1.46
   dTDP-glucose(2-) -> dTDP-4-dehydro-6-deoxy-alpha-D-glucose(2-) + H2O  (cytoplasm)
   Genes: ERR1022402.contigs.RAST.CDS.1816 or ERR1022402.contigs.RAST.CDS.1377
Subsystem: Nucleotide sugar metabolism

1. hydrogen peroxide reductase (thioredoxin), EC 1.11.1.7
   Hydrogen peroxide + Reduced thioredoxin -> 2 H2O + Oxidized thioredoxin  (cytoplasm)
   Genes: ERR1022402.contigs.RAST.CDS.3212
Subsystem: ROS detoxification

1. Isocitrate:NADP+ Oxidoreductase (Decarboxylating) Ec:1.1.1.42
   Isocitrate + NADP+ <-> oxalatosuccinate(3-) + H+ + NADPH  (cytoplasm)
   Genes: ERR1022402.contigs.RAST.CDS.2732
2. Oxalosuccinate:NADP+ Oxidoreductase (Decarboxylating) Ec:1.1.1.42
   oxalatosuccinate(3-) + H+ -> 2-Oxoglutarate + CO2  (cytoplasm)
   Genes: ERR1022402.contigs.RAST.CDS.2732
Subsystem: Unassigned